A KEGG organism pathway
Organism: Phenylobacterium montanum (Prokaryotes > Bacteria > Alphaproteobacteria > Phenylobacterium)
Projected from a reference pathway through KEGG orthologs, so not all of it need apply to this organism.

## Genes
- KCG34_17910: AMP-binding protein [K15868; EC 6.2.1.7]

Name of this pathway: Secondary bile acid biosynthesis - Phenylobacterium montanum
KEGG pathway caul00121
Class: Metabolism > Lipid metabolism

The secondary bile acids are derived from the primary bile acids by the enzymatic action of intestinal bacteria through the process of deconjugation and dehydroxylation. The secondary bile acids in humans include deoxycholic acid and lithocholic acid, formed from the 7alpha-dehydroxylation of cholic acid and chenodeoxycholic acid, respectively.
